UMP biosynthesis via salvage pathway in Legionella santicrucis

Class: Pyrimidine metabolism. Proteins placed by automatic annotation (unreviewed entries).

Sub-pathway: UMP from uracil
Step 1 of 1: uracil phosphoribosyltransferase (EC 2.4.2.9). Genes: upp (Lsan_1064, A0A0W0Z468)
  UMP + diphosphate = 5-phospho-alpha-D-ribose 1-diphosphate + uracil [RHEA:13017]

Sub-pathway: UMP from uridine
Step 1 of 1: uridine/cytidine kinase (EC 2.7.1.48). Genes: udk (Lsan_3040, A0A0W0YHI7)
  uridine + ATP = UMP + ADP + H(+) [RHEA:16825]
  cytidine + ATP = CMP + ADP + H(+) [RHEA:24674]
